Organism: Algoriphagus aquaeductus. Proteins placed by automatic annotation (unreviewed entries).

Sub-pathway: S-adenosyl-L-methionine from L-methionine
Step 1 of 1: methionine adenosyltransferase (EC 2.5.1.6). Genes: metK (CLV31_11960, A0A326RJP4)
  L-methionine + ATP + H2O = S-adenosyl-L-methionine + phosphate + diphosphate [RHEA:21080]

Pathway: S-adenosyl-L-methionine biosynthesis (amino-acid biosynthesis) in Algoriphagus aquaeductus.
